Organism: Methanococcus maripaludis S2, genome GCF_000011585.1 (Euryarchaeota); 4 of 7 orthologous groups of one pathway present.

- NrdD, Anaerobic ribonucleoside-triphosphate reductase (COG1328; EC 1.1.98.6): MMP_RS01245 (WP_011170171.1, 770 aa)
  a ribonucleoside 5'-triphosphate + formate + H(+) = a 2'-deoxyribonucleoside 5'-triphosphate + CO2 + H2O
- Dcd, dCTP deaminase (COG0717; EC 3.5.4.13): MMP_RS05560 (WP_011171019.1, 156 aa), MMP_RS07340 (WP_011171370.1, 206 aa)
  dCTP + H2O + H(+) = dUTP + NH4(+)
- ThyA, Thymidylate synthase (COG0207; EC 2.1.1.45): MMP_RS07105 (WP_011171323.1, 212 aa)
  dUMP + (6R)-5,10-methylene-5,6,7,8-tetrahydrofolate = 7,8-dihydrofolate + dTMP
- Tmk, Thymidylate kinase (COG0125; EC 2.7.4.9): MMP_RS05350 (WP_011170978.1, 199 aa)
  dTMP + ATP = dTDP + ADP
Not found in this genome: Dut (COG0756), Dut2 (COG4508), ThyX (COG1351)

Pathway or system: Thymidylate biosynthesis.
